Pathway: Cationic antimicrobial peptide (CAMP) resistance - Chryseobacterium fluminis
KEGG pathway cflu01503
Organism: Chryseobacterium fluminis (Prokaryotes > Bacteria > Bacteroidota > Chryseobacterium)
Projected from a reference pathway through KEGG orthologs, so not all of it need apply to this organism.
Class: Human Diseases > Drug resistance: antimicrobial

## Interactions and regulation (reference wiring, genes placed by orthology)
ODZ84_01675 [acrA] group (ODZ84_01675 [acrA], ODZ84_10175 [acrA], ODZ84_18935 [acrA], ODZ84_20475 [acrA], ODZ84_03415 [acrA]) binds ODZ84_03420 [tolC] group (ODZ84_03420 [tolC], ODZ84_05680 [tolC], ODZ84_14405 [tolC], ODZ84_21875 [tolC]).
lpxA activates KDO2-lipid A.

## Genes
eptA (ODZ84_08110): phosphoethanolamine--lipid A transferase EptA [K03760; EC 2.7.8.43]
ODZ84_09465: N-acetylmuramoyl-L-alanine amidase [K01448; EC 3.5.1.28]
ODZ84_16065: N-acetylmuramoyl-L-alanine amidase [K01448; EC 3.5.1.28]
ODZ84_16085: trypsin-like peptidase domain-containing protein [K04771; EC 3.4.21.107]
ODZ84_00795: peptidylprolyl isomerase [K03767; EC 5.2.1.8]
ODZ84_01675: efflux RND transporter periplasmic adaptor subunit [K03585]
ODZ84_10175: efflux RND transporter periplasmic adaptor subunit [K03585]
ODZ84_18935: efflux RND transporter periplasmic adaptor subunit [K03585]
ODZ84_20475: efflux RND transporter periplasmic adaptor subunit [K03585]
ODZ84_03415: efflux RND transporter periplasmic adaptor subunit [K03585]
ODZ84_03420: TolC family protein [K12340]
ODZ84_05680: TolC family protein [K12340]
ODZ84_14405: TolC family protein [K12340]
ODZ84_21875: TolC family protein [K12340]
lpxA (ODZ84_08935): acyl-ACP--UDP-N-acetylglucosamine O-acyltransferase [K00677; EC 2.3.1.129]
